Organism: Dietzia timorensis. Proteins placed by automatic annotation (unreviewed entries).

Sub-pathway: L-tryptophan from chorismate
Step 1 of 5: anthranilate synthase (EC 4.1.3.27). Genes: trpE (BJL86_1436, A0A173LL28)
  chorismate + L-glutamine = anthranilate + pyruvate + L-glutamate + H(+) [RHEA:21732]
Step 2 of 5: anthranilate phosphoribosyltransferase (EC 2.4.2.18). Genes: trpD (BJL86_1353, A0A173LIN3)
  N-(5-phospho-beta-D-ribosyl)anthranilate + diphosphate = 5-phospho-alpha-D-ribose 1-diphosphate + anthranilate [RHEA:11768]
Step 4 of 5: indole-3-glycerol-phosphate synthase (EC 4.1.1.48). Genes: trpC (BJL86_1438, A0A173LNU4)
  1-(2-carboxyphenylamino)-1-deoxy-D-ribulose 5-phosphate + H(+) = (1S,2R)-1-C-(indol-3-yl)glycerol 3-phosphate + CO2 + H2O [RHEA:23476]
Step 5 of 5: tryptophan synthase (EC 4.2.1.20). Genes: trpB (BJL86_1439, A0A173LL77), trpA (BJL86_1440, A0A173LND4)
  (1S,2R)-1-C-(indol-3-yl)glycerol 3-phosphate + L-serine = D-glyceraldehyde 3-phosphate + L-tryptophan + H2O [RHEA:10532]

Pathway: L-tryptophan biosynthesis (amino-acid biosynthesis) in Dietzia timorensis.
